Chorismate biosynthesis in Microlunatus sagamiharensis

Class: Metabolic intermediate biosynthesis. Proteins placed by automatic annotation (unreviewed entries).

Sub-pathway: chorismate from D-erythrose 4-phosphate and phosphoenolpyruvate
Step 1 of 7: 3-deoxy-7-phosphoheptulonate synthase (EC 2.5.1.54). Genes: SAMN04488544_2527 (A0A1H2MQH8)
  D-erythrose 4-phosphate + phosphoenolpyruvate + H2O = 7-phospho-2-dehydro-3-deoxy-D-arabino-heptonate + phosphate [RHEA:14717]
Step 2 of 7: 3-dehydroquinate synthase (EC 4.2.3.4). Genes: aroB (SAMN04488544_1490, A0A1H2M6T5)
  7-phospho-2-dehydro-3-deoxy-D-arabino-heptonate = 3-dehydroquinate + phosphate [RHEA:21968]
Step 3 of 7: 3-dehydroquinate dehydratase (EC 4.2.1.10). Genes: aroQ (SAMN04488544_2655, A0A1H2MSQ8)
  3-dehydroquinate = 3-dehydroshikimate + H2O [RHEA:21096]
Step 5 of 7: shikimate kinase (EC 2.7.1.71). Genes: aroK (SAMN04488544_1491, A0A1H2M6U7)
  shikimate + ATP = 3-phosphoshikimate + ADP + H(+) [RHEA:13121]
Step 6 of 7: 3-phosphoshikimate 1-carboxyvinyltransferase (EC 2.5.1.19). Genes: aroA (SAMN04488544_1692, A0A1H2MAD0)
  3-phosphoshikimate + phosphoenolpyruvate = 5-O-(1-carboxyvinyl)-3-phosphoshikimate + phosphate [RHEA:21256]
Step 7 of 7: chorismate synthase (EC 4.2.3.5). Genes: aroC (SAMN04488544_1492, A0A1H2M7B9)
  5-O-(1-carboxyvinyl)-3-phosphoshikimate = chorismate + phosphate [RHEA:21020]
